Organism: Xenorhabdus thuongxuanensis. Proteins placed by automatic annotation (unreviewed entries).

Member: chorismate lyase (EC 4.1.3.40). Genes: ubiC (Xentx_02791, A0A1Q5TVK7)
  chorismate = 4-hydroxybenzoate + pyruvate [RHEA:16505]
Member: 4-hydroxybenzoate polyprenyltransferase (EC 2.5.1.39). Genes: ubiA (Xentx_02790, A0A1Q5TVJ8)
  all-trans-octaprenyl diphosphate + 4-hydroxybenzoate = 4-hydroxy-3-(all-trans-octaprenyl)benzoate + diphosphate [RHEA:27782]
Member: 2-methoxy-6-polyprenyl-1,4-benzoquinol methylase (EC 2.1.1.201); demethylmenaquinone methyltransferase (EC 2.1.1.163). Genes: ubiE (Xentx_02755, A0A1Q5TVL5)
  a 2-methoxy-6-(all-trans-polyprenyl)benzene-1,4-diol + S-adenosyl-L-methionine = a 5-methoxy-2-methyl-3-(all-trans-polyprenyl)benzene-1,4-diol + S-adenosyl-L-homocysteine + H(+) [RHEA:28286]
  a 2-demethylmenaquinol + S-adenosyl-L-methionine = a menaquinol + S-adenosyl-L-homocysteine + H(+) [RHEA:42640]
Member: 4-hydroxy-3-polyprenylbenzoate decarboxylase (EC 4.1.1.98). Genes: ubiD (Xentx_02747, A0A1Q5TVE9)
  a 4-hydroxy-3-(all-trans-polyprenyl)benzoate + H(+) = a 2-(all-trans-polyprenyl)phenol + CO2 [RHEA:41680]
Member: 3-demethylubiquinol 3-O-methyltransferase (EC 2.1.1.64); 2-polyprenyl-6-hydroxyphenol methylase (EC 2.1.1.222). Genes: ubiG (Xentx_00429, A0A1Q5U8F4)
  a 3-demethylubiquinol + S-adenosyl-L-methionine = a ubiquinol + S-adenosyl-L-homocysteine + H(+) [RHEA:44380]
  a 3-(all-trans-polyprenyl)benzene-1,2-diol + S-adenosyl-L-methionine = a 2-methoxy-6-(all-trans-polyprenyl)phenol + S-adenosyl-L-homocysteine + H(+) [RHEA:31411]
Other members. Genes: ubiB (Xentx_02753, A0A1Q5TVG5), ubiJ (Xentx_02754, A0A1Q5TVL9), ubiK (Xentx_02166, A0A1Q5U161), Xentx_01095 (A0A1Q5U6E1), Xentx_01094 (A0A1Q5U6G4), Xentx_00263 (A0A1Q5U9L9)

Pathway: ubiquinone biosynthesis (cofactor biosynthesis) in Xenorhabdus thuongxuanensis.
